Organism: Zea mays
Source: MapMan bin assignment (PLAZA 5.0)

Genes assigned to this bin (9):
- LOC103627070 (receptor-like protein kinase 5)
- LOC100382682 (Protein kinase family protein with leucine-rich repeat domain)
- Zm00001eb204350
- LOC103638577 (receptor-like protein kinase HSL1)
- LOC103633402 (LRR receptor-like serine/threonine-protein kinase RPK2)
- LOC103625875 (LRR receptor-like serine/threonine-protein kinase RPK2)
- LOC103631887 (probable LRR receptor-like serine/threonine-protein kinase RPK1)
- LOC103629817 (receptor-like protein kinase 5)
- LOC103630640 (receptor-like protein kinase HSL1)

MapMan bin: Protein modification > phosphorylation > TKL protein kinase superfamily > protein kinase (LRR-XV)
Identifier: 18.4.1.15
Parent bin: Protein modification > phosphorylation > TKL protein kinase superfamily
